A KEGG organism pathway
Organism: Mesorhizobium ciceri biovar biserrulae (Prokaryotes > Bacteria > Alphaproteobacteria > Mesorhizobium)
Projected from a reference pathway through KEGG orthologs, so not all of it need apply to this organism.

Reaction sequence 1:
1. Pyruvate + Thiamin diphosphate => 2-(alpha-Hydroxyethyl)thiamine diphosphate. Pyruvate + Thiamin diphosphate <=> 2-(alpha-Hydroxyethyl)thiamine diphosphate + CO2 (R00014, EC 1.2.4.1). Catalysed by pyruvate dehydrogenase E1 component subunit alpha: Mesci_3695; pyruvate dehydrogenase E1 component subunit beta: Mesci_3696.
2. 2-(alpha-Hydroxyethyl)thiamine diphosphate + Enzyme N6-(lipoyl)lysine <=> [Dihydrolipoyllysine-residue acetyltransferase] S-acetyldihydrolipoyllysine + Thiamin diphosphate (R03270, EC 1.2.4.1). Catalysed by pyruvate dehydrogenase E1 component subunit alpha: Mesci_3695; pyruvate dehydrogenase E1 component subunit beta: Mesci_3696.
3. [Dihydrolipoyllysine-residue acetyltransferase] S-acetyldihydrolipoyllysine => Acetyl-CoA + Enzyme N6-(dihydrolipoyl)lysine. Acetyl-CoA + Enzyme N6-(dihydrolipoyl)lysine <=> CoA + [Dihydrolipoyllysine-residue acetyltransferase] S-acetyldihydrolipoyllysine (R02569, EC 2.3.1.12). Catalysed by pyruvate dehydrogenase E2 component (dihydrolipoyllysine-residue acetyltransferase): Mesci_1465, Mesci_3697.
- Alternative to steps 1-3: Pyruvate => Acetyl-CoA. Pyruvate + CoA + NAD+ <=> Acetyl-CoA + CO2 + NADH + H+ (R00209, EC 1.2.1.104). Catalysed by pyruvate dehydrogenase E1 component subunit alpha: Mesci_3695; pyruvate dehydrogenase E1 component subunit beta: Mesci_3696; dihydrolipoyl dehydrogenase: Mesci_0884, Mesci_0995, Mesci_3699; pyruvate dehydrogenase E2 component (dihydrolipoyllysine-residue acetyltransferase): Mesci_1465, Mesci_3697.
4. Enzyme N6-(dihydrolipoyl)lysine <=> Enzyme N6-(lipoyl)lysine. Enzyme N6-(dihydrolipoyl)lysine + NAD+ <=> Enzyme N6-(lipoyl)lysine + NADH + H+ (R07618, EC 1.8.1.4). Catalysed by dihydrolipoyl dehydrogenase: Mesci_0884, Mesci_0995, Mesci_3699.

Reaction sequence 2:
1. Octanoyl-[acp] => [Lipoyl-carrier protein E2]-N6-octanoyl-L-lysine. Octanoyl-[acp] + Lipoyl-carrier protein E2 <=> [Lipoyl-carrier protein E2]-N6-octanoyl-L-lysine + Acyl-carrier protein (R12427, EC 2.3.1.181). Catalysed by lipoyl(octanoyl) transferase: Mesci_3307.
2. [Lipoyl-carrier protein E2]-N6-octanoyl-L-lysine => Enzyme N6-(dihydrolipoyl)lysine. [Lipoyl-carrier protein E2]-N6-octanoyl-L-lysine + [Fe-S] cluster scaffold protein carrying a [4Fe-4S]2+ cluster + 2 S-Adenosyl-L-methionine + 2 Reduced [2Fe-2S] ferredoxin + 8 H+ <=> Enzyme N6-(dihydrolipoyl)lysine + [Fe-S] cluster scaffold protein + 2 Hydrogen sulfide + 4 Fe2+ + 2 L-Methionine + 2 5'-Deoxyadenosine + 2 Oxidized [2Fe-2S] ferredoxin (R12423, EC 2.8.1.8). Catalysed by lipoyl synthase: Mesci_3701.
3. From the substrate of step 1: Octanoyl-[acp] => [Glycine cleavage system H]-N6-octanoyl-L-lysine. Octanoyl-[acp] + Glycine cleavage system H <=> [Glycine cleavage system H]-N6-octanoyl-L-lysine + Acyl-carrier protein (R12428, EC 2.3.1.181). Catalysed by lipoyl(octanoyl) transferase: Mesci_3307.
4. [Glycine cleavage system H]-N6-octanoyl-L-lysine => Dihydrolipoylprotein. [Glycine cleavage system H]-N6-octanoyl-L-lysine + [Fe-S] cluster scaffold protein carrying a [4Fe-4S]2+ cluster + 2 S-Adenosyl-L-methionine + 2 Reduced [2Fe-2S] ferredoxin + 8 H+ <=> Dihydrolipoylprotein + [Fe-S] cluster scaffold protein + 2 Hydrogen sulfide + 4 Fe2+ + 2 L-Methionine + 2 5'-Deoxyadenosine + 2 Oxidized [2Fe-2S] ferredoxin (R12424, EC 2.8.1.8). Catalysed by lipoyl synthase: Mesci_3701.

Reaction sequence 3:
1. Glycine + Lipoylprotein <=> [Protein]-S8-aminomethyldihydrolipoyllysine + CO2 (R03425, EC 1.4.4.2). Catalysed by glycine cleavage system P protein (glycine dehydrogenase): Mesci_4180.
2. [Protein]-S8-aminomethyldihydrolipoyllysine + Tetrahydrofolate <=> Dihydrolipoylprotein + 5,10-Methylenetetrahydrofolate + Ammonia (R04125, EC 2.1.2.10). Catalysed by glycine cleavage system T protein (aminomethyltransferase): Mesci_0695, Mesci_4178.
3. Dihydrolipoylprotein <=> Lipoylprotein. Dihydrolipoylprotein + NAD+ <=> Lipoylprotein + NADH + H+ (R03815, EC 1.8.1.4). Catalysed by dihydrolipoyl dehydrogenase: Mesci_0884, Mesci_0995, Mesci_3699.
4. From the substrate of step 2: Glycine + Tetrahydrofolate => Ammonia + 5,10-Methylenetetrahydrofolate. Glycine + Tetrahydrofolate + NAD+ <=> 5,10-Methylenetetrahydrofolate + Ammonia + CO2 + NADH + H+ (R01221, EC 1.4.1.27). Catalysed by glycine cleavage system P protein (glycine dehydrogenase): Mesci_4180; dihydrolipoyl dehydrogenase: Mesci_0884, Mesci_0995, Mesci_3699; glycine cleavage system T protein (aminomethyltransferase): Mesci_0695, Mesci_4178; glycine cleavage system H protein: Mesci_4179.

Further reactions:
- Links Enzyme N6-(dihydrolipoyl)lysine + 2-Methylpropanoyl-CoA and [Dihydrolipoyllysine-residue (2-methylpropanoyl)transferase] S-(2-methylpropanoyl)dihydrolipoyllysine. 2-Methylpropanoyl-CoA + Enzyme N6-(dihydrolipoyl)lysine <=> CoA + [Dihydrolipoyllysine-residue (2-methylpropanoyl)transferase] S-(2-methylpropanoyl)dihydrolipoyllysine (R02662, EC 2.3.1.168). Catalysed by 2-oxoisovalerate dehydrogenase E2 component (dihydrolipoyl transacylase): Mesci_0883.
- Links Enzyme N6-(dihydrolipoyl)lysine + (S)-2-Methylbutanoyl-CoA and [Dihydrolipoyllysine-residue (2-methylpropanoyl)transferase] S-(2-methylbutanoyl)dihydrolipoyllysine. (S)-2-Methylbutanoyl-CoA + Enzyme N6-(dihydrolipoyl)lysine <=> CoA + [Dihydrolipoyllysine-residue (2-methylpropanoyl)transferase] S-(2-methylbutanoyl)dihydrolipoyllysine (R03174, EC 2.3.1.168). Catalysed by 2-oxoisovalerate dehydrogenase E2 component (dihydrolipoyl transacylase): Mesci_0883.
- Links Enzyme N6-(dihydrolipoyl)lysine + 3-Methylbutanoyl-CoA and [Dihydrolipoyllysine-residue (2-methylpropanoyl)transferase] S-(3-methylbutanoyl)dihydrolipoyllysine. 3-Methylbutanoyl-CoA + Enzyme N6-(dihydrolipoyl)lysine <=> CoA + [Dihydrolipoyllysine-residue (2-methylpropanoyl)transferase] S-(3-methylbutanoyl)dihydrolipoyllysine (R04097, EC 2.3.1.168). Catalysed by 2-oxoisovalerate dehydrogenase E2 component (dihydrolipoyl transacylase): Mesci_0883.
- 2-Oxoglutarate + Thiamin diphosphate => 3-Carboxy-1-hydroxypropyl-ThPP. 2-Oxoglutarate + Thiamin diphosphate <=> 3-Carboxy-1-hydroxypropyl-ThPP + CO2 (R00621, EC 1.2.4.2). Catalysed by 2-oxoglutarate dehydrogenase E1 component: Mesci_0991.
- 3-Carboxy-1-hydroxypropyl-ThPP + Enzyme N6-(lipoyl)lysine <=> [Dihydrolipoyllysine-residue succinyltransferase] S-succinyldihydrolipoyllysine + Thiamin diphosphate (R03316, EC 1.2.4.2). Catalysed by 2-oxoglutarate dehydrogenase E1 component: Mesci_0991.
- Links Thiamin diphosphate + 3-Methyl-2-oxobutanoic acid and 2-Methyl-1-hydroxypropyl-ThPP. 3-Methyl-2-oxobutanoic acid + Thiamin diphosphate <=> 2-Methyl-1-hydroxypropyl-ThPP + CO2 (R07599, EC 1.2.4.4). Catalysed by 2-oxoisovalerate dehydrogenase E1 component subunit alpha: Mesci_0881; 2-oxoisovalerate dehydrogenase E1 component subunit beta: Mesci_0882; 2-oxoisovalerate dehydrogenase E1 component: Mesci_0257.
- Links 2-Methyl-1-hydroxypropyl-ThPP + Enzyme N6-(lipoyl)lysine and Thiamin diphosphate + [Dihydrolipoyllysine-residue (2-methylpropanoyl)transferase] S-(2-methylpropanoyl)dihydrolipoyllysine. 2-Methyl-1-hydroxypropyl-ThPP + Enzyme N6-(lipoyl)lysine <=> [Dihydrolipoyllysine-residue (2-methylpropanoyl)transferase] S-(2-methylpropanoyl)dihydrolipoyllysine + Thiamin diphosphate (R07600, EC 1.2.4.4). Catalysed by 2-oxoisovalerate dehydrogenase E1 component subunit alpha: Mesci_0881; 2-oxoisovalerate dehydrogenase E1 component subunit beta: Mesci_0882; 2-oxoisovalerate dehydrogenase E1 component: Mesci_0257.
- Links Thiamin diphosphate + 4-Methyl-2-oxopentanoate and 3-Methyl-1-hydroxybutyl-ThPP. 4-Methyl-2-oxopentanoate + Thiamin diphosphate <=> 3-Methyl-1-hydroxybutyl-ThPP + CO2 (R07601, EC 1.2.4.4). Catalysed by 2-oxoisovalerate dehydrogenase E1 component subunit alpha: Mesci_0881; 2-oxoisovalerate dehydrogenase E1 component subunit beta: Mesci_0882; 2-oxoisovalerate dehydrogenase E1 component: Mesci_0257.
- Links 3-Methyl-1-hydroxybutyl-ThPP + Enzyme N6-(lipoyl)lysine and Thiamin diphosphate + [Dihydrolipoyllysine-residue (2-methylpropanoyl)transferase] S-(3-methylbutanoyl)dihydrolipoyllysine. 3-Methyl-1-hydroxybutyl-ThPP + Enzyme N6-(lipoyl)lysine <=> [Dihydrolipoyllysine-residue (2-methylpropanoyl)transferase] S-(3-methylbutanoyl)dihydrolipoyllysine + Thiamin diphosphate (R07602, EC 1.2.4.4). Catalysed by 2-oxoisovalerate dehydrogenase E1 component subunit alpha: Mesci_0881; 2-oxoisovalerate dehydrogenase E1 component subunit beta: Mesci_0882; 2-oxoisovalerate dehydrogenase E1 component: Mesci_0257.
- Links Thiamin diphosphate + (S)-3-Methyl-2-oxopentanoic acid and 2-Methyl-1-hydroxybutyl-ThPP. (S)-3-Methyl-2-oxopentanoic acid + Thiamin diphosphate <=> 2-Methyl-1-hydroxybutyl-ThPP + CO2 (R07603, EC 1.2.4.4). Catalysed by 2-oxoisovalerate dehydrogenase E1 component subunit alpha: Mesci_0881; 2-oxoisovalerate dehydrogenase E1 component subunit beta: Mesci_0882; 2-oxoisovalerate dehydrogenase E1 component: Mesci_0257.
- Links 2-Methyl-1-hydroxybutyl-ThPP + Enzyme N6-(lipoyl)lysine and Thiamin diphosphate + [Dihydrolipoyllysine-residue (2-methylpropanoyl)transferase] S-(2-methylbutanoyl)dihydrolipoyllysine. 2-Methyl-1-hydroxybutyl-ThPP + Enzyme N6-(lipoyl)lysine <=> [Dihydrolipoyllysine-residue (2-methylpropanoyl)transferase] S-(2-methylbutanoyl)dihydrolipoyllysine + Thiamin diphosphate (R07604, EC 1.2.4.4). Catalysed by 2-oxoisovalerate dehydrogenase E1 component subunit alpha: Mesci_0881; 2-oxoisovalerate dehydrogenase E1 component subunit beta: Mesci_0882; 2-oxoisovalerate dehydrogenase E1 component: Mesci_0257.
- [Dihydrolipoyllysine-residue succinyltransferase] S-glutaryldihydrolipoyllysine => Enzyme N6-(dihydrolipoyl)lysine + Glutaryl-CoA. Glutaryl-CoA + Enzyme N6-(dihydrolipoyl)lysine <=> CoA + [Dihydrolipoyllysine-residue succinyltransferase] S-glutaryldihydrolipoyllysine (R02571, EC 2.3.1.61). Catalysed by 2-oxoglutarate dehydrogenase E2 component (dihydrolipoamide succinyltransferase): Mesci_0992.
- [Dihydrolipoyllysine-residue succinyltransferase] S-succinyldihydrolipoyllysine => Succinyl-CoA + Enzyme N6-(dihydrolipoyl)lysine. Succinyl-CoA + Enzyme N6-(dihydrolipoyl)lysine <=> CoA + [Dihydrolipoyllysine-residue succinyltransferase] S-succinyldihydrolipoyllysine (R02570, EC 2.3.1.61). Catalysed by 2-oxoglutarate dehydrogenase E2 component (dihydrolipoamide succinyltransferase): Mesci_0992.

The pathway described above: Lipoic acid metabolism - Mesorhizobium ciceri biovar biserrulae
KEGG pathway mci00785
Class: Metabolism > Metabolism of cofactors and vitamins

Modules complete in this genome:
- Glycine cleavage system (M00621)
- Pyruvate oxidation, pyruvate => acetyl-CoA (M00307)
- Lipoic acid biosynthesis, plants and bacteria, octanoyl-ACP => dihydrolipoyl-E2/H (M00881)
